L-isoleucine biosynthesis in Alishewanella jeotgali KCTC 22429

Class: Amino-acid biosynthesis. Proteins placed by automatic annotation (unreviewed entries).

Sub-pathway: 2-oxobutanoate from L-threonine
Step 1 of 1: threonine ammonia-lyase (EC 4.3.1.19). Genes: ilvA (AJE_08462, H3ZEB0)
  L-threonine = 2-oxobutanoate + NH4(+) [RHEA:22108]

Sub-pathway: L-isoleucine from 2-oxobutanoate
Step 1 of 4: acetolactate synthase (EC 2.2.1.6). Genes: AJE_08447 (H3ZEA7), ilvH (AJE_08542, H3ZEC6), AJE_08547 (H3ZEC7)
  2 pyruvate + H(+) = (2S)-2-acetolactate + CO2 [RHEA:25249]
Step 2 of 4: ketol-acid reductoisomerase (NADP(+)) (EC 1.1.1.86); ketol-acid reductoisomerase [NAD(P)(+)] (EC 1.1.1.383). Genes: ilvC (AJE_06171, H3ZD11)
  (2R)-2,3-dihydroxy-3-methylbutanoate + NADP(+) = (2S)-2-acetolactate + NADPH + H(+) [RHEA:22068]
  (2R,3R)-2,3-dihydroxy-3-methylpentanoate + NADP(+) = (S)-2-ethyl-2-hydroxy-3-oxobutanoate + NADPH + H(+) [RHEA:13493]
Step 3 of 4: dihydroxy-acid dehydratase (EC 4.2.1.9). Genes: ilvD (AJE_08457, H3ZEA9)
  (2R)-2,3-dihydroxy-3-methylbutanoate = 3-methyl-2-oxobutanoate + H2O [RHEA:24809]
  (2R,3R)-2,3-dihydroxy-3-methylpentanoate = (S)-3-methyl-2-oxopentanoate + H2O [RHEA:27694]
Step 4 of 4: branched-chain-amino-acid transaminase (EC 2.6.1.42). Genes: AJE_10408 (H3ZFE0)
  L-isoleucine + 2-oxoglutarate = (S)-3-methyl-2-oxopentanoate + L-glutamate [RHEA:24801]
  L-leucine + 2-oxoglutarate = 4-methyl-2-oxopentanoate + L-glutamate [RHEA:18321]
  L-valine + 2-oxoglutarate = 3-methyl-2-oxobutanoate + L-glutamate [RHEA:24813]
